Cofactor and Prosthetic Group Biosynthesis in Nostoc sp. PCC 7120 = FACHB-418
Subsystem of KBase model GCF_000009705.1, a genome-scale metabolic model of Nostoc sp. PCC 7120 = FACHB-418. It holds 5 reactions and 10 genes.
The model file names no subsystems; reactions are grouped by the subsystem or pathway that their identifiers have in BiGG, VMH, KEGG or MetaCyc, so a group may be only a fragment of its pathway.

reaction | equation | compartment | EC | gene rule | PMID
Biotin synthase | S-Adenosyl-L-methionine + S + Dethiobiotin => L-Methionine + H+ + BIOT + 5'-Deoxyadenosine | cytosol | 2.8.1.6 | PCC7120DELTA_RS11385 | -
2C-methyl-D-erythritol 2,4 cyclodiphosphate dehydratase | NADH + H+ + 2-C-methyl-D-erythritol2-4-cyclodiphosphate => H2O + NAD + 1-Hydroxy-2-methyl-2-butenyl 4-diphosphate | cytosol | - | PCC7120DELTA_RS14335 | -
thiazole phosphate synthesis | ATP + L-Tyrosine + L-Cysteine + 1-deoxy-D-xylulose5-phosphate => H2O + CO2 + PPi + AMP + L-Alanine + 2 H+ + 4-Methyl-5--2-phosphoethyl-thiazole + 4-Hydroxy-benzylalcohol | cytosol | - | PCC7120DELTA_RS16290 and PCC7120DELTA_RS17195 and PCC7120DELTA_RS19315 and PCC7120DELTA_RS17805 and PCC7120DELTA_RS21040 and PCC7120DELTA_RS14355 and PCC7120DELTA_RS08550 | -
Cobalt-precorrin-2 C(20)-methyltransferase | S-Adenosyl-L-methionine + 2 H+ + Cobalt-precorrin 2 <=> S-Adenosyl-homocysteine + Cobalt-precorrin 3 | cytosol | 2.1.1.151 | PCC7120DELTA_RS04205 | -
S-adenosylmethione:2-demethylmenaquinone methyltransferase | S-Adenosyl-L-methionine + 2-Demethylmenaquinone 8 => S-Adenosyl-homocysteine + H+ + Menaquinone 8 | cytosol | - | - | -